Organism: Mus musculus (translated from human by orthology)
Modification: phosphorylation
Evidence: text mining, prediction, high-throughput screens or automatic expansion of pathway diagrams; not curated as such by hand; the effect may be indirect

Proteins and sites reported downstream:
Lrrk2: Ser910 [REACH, Sparser; PMID 22723946, 32210756]; Ser935 [REACH, Sparser; PMID 22723946, 32210756]
Pde3b: Ser296 [REACH, Sparser; PMID 24368730]
Rela: Thr308 [REACH; PMID 26025205]
Tbk1: Ser172 [Sparser; PMID 23333767]
Yap1: Ser404 [Sparser; PMID 28481329, 32038526, 32174922]

Upstream protein: Ikbke
Protein name: Inhibitor of nuclear factor kappa-B kinase subunit epsilon